Organism: Vibrio renipiscarius. Proteins placed by automatic annotation (unreviewed entries).

Sub-pathway: ADP-L-glycero-beta-D-manno-heptose from D-glycero-beta-D-manno-heptose 7-phosphate
Step 1 of 4: D-glycero-beta-D-manno-heptose-7-phosphate kinase (EC 2.7.1.167); D-glycero-beta-D-manno-heptose 1-phosphate adenylyltransferase (EC 2.7.7.70). Genes: hldE (OJ16_08115, A0A0C2NUW0)
  D-glycero-beta-D-manno-heptose 7-phosphate + ATP = D-glycero-beta-D-manno-heptose 1,7-bisphosphate + ADP + H(+) [RHEA:27473]
  D-glycero-beta-D-manno-heptose 1-phosphate + ATP + H(+) = ADP-D-glycero-beta-D-manno-heptose + diphosphate [RHEA:27465]
Step 4 of 4: ADP-glyceromanno-heptose 6-epimerase (EC 5.1.3.20). Genes: hldD (OJ16_02795, A0A0C2JT27)
  ADP-D-glycero-beta-D-manno-heptose = ADP-L-glycero-beta-D-manno-heptose [RHEA:17577]

Pathway: ADP-L-glycero-beta-D-manno-heptose biosynthesis (nucleotide-sugar biosynthesis) in Vibrio renipiscarius.
